Purine and Pyrimidine Biosynthesis in Gillisia limnaea DSM 15749
Subsystem of EMBL GEMs Gillisia limnaea DSM 15749, a genome-scale metabolic model of Gillisia limnaea DSM 15749. It holds 23 reactions and 20 genes.
The model file names no subsystems; reactions are grouped by the subsystem or pathway that their identifiers have in BiGG, VMH, KEGG or MetaCyc, so a group may be only a fragment of its pathway.

1. Adenylosuccinate synthase (ADSS), EC 6.3.4.4
   L-Aspartate + GTP + IMP -> N6-(1,2-Dicarboxyethyl)-AMP + GDP + 2 H+ + Phosphate  (cytosol)
   Genes: WP_006987313.1

2. Adenylsuccinate lyase (ADSL1r), EC 4.3.2.2
   N6-(1,2-Dicarboxyethyl)-AMP <-> AMP + Fumarate  (cytosol)
   Genes: WP_006990437.1

3. Adenylosuccinate lyase (ADSL2r), EC 4.3.2.2
   (S)-2-[5-Amino-1-(5-phospho-D-ribosyl)imidazole-4-carboxamido]succinate <-> 5-Amino-1-(5-Phospho-D-ribosyl)imidazole-4-carboxamide + Fumarate  (cytosol)
   Genes: WP_006990437.1

4. Phosphoribosylaminoimidazolecarboxamide formyltransferase (AICART), EC 2.1.2.3
   10-Formyltetrahydrofolate + 5-Amino-1-(5-Phospho-D-ribosyl)imidazole-4-carboxamide <-> 5-Formamido-1-(5-phospho-D-ribosyl)imidazole-4-carboxamide + 5,6,7,8-Tetrahydrofolate  (cytosol)
   Genes: WP_006988643.1

5. IMP cyclohydrolase (IMPC), EC 3.5.4.10
   H2O + IMP <-> 5-Formamido-1-(5-phospho-D-ribosyl)imidazole-4-carboxamide  (cytosol)
   Genes: WP_006988643.1

6. Phosphoribosylglycinamide formyltransferase (GARFT), EC 2.1.2.2
   10-Formyltetrahydrofolate + N1-(5-Phospho-D-ribosyl)glycinamide <-> N2-Formyl-N1-(5-phospho-D-ribosyl)glycinamide + H+ + 5,6,7,8-Tetrahydrofolate  (cytosol)
   Genes: WP_006988955.1

7. Phosphoribosylformylglycinamidine synthase (PRFGS), EC 6.3.5.3
   ATP + N2-Formyl-N1-(5-phospho-D-ribosyl)glycinamide + L-Glutamine + H2O -> ADP + 2-(Formamido)-N1-(5-phospho-D-ribosyl)acetamidine + L-Glutamate + H+ + Phosphate  (cytosol)
   Genes: WP_006990398.1

8. Phosphoribosylaminoimidazole synthase (PRAIS), EC 6.3.3.1
   ATP + 2-(Formamido)-N1-(5-phospho-D-ribosyl)acetamidine -> ADP + 5-amino-1-(5-phospho-D-ribosyl)imidazole + 2 H+ + Phosphate  (cytosol)
   Genes: WP_006989883.1

9. Aspartate carbamoyltransferase (ASPCT), EC 2.1.3.2
   L-Aspartate + Carbamoyl phosphate -> N-Carbamoyl-L-aspartate + H+ + Phosphate  (cytosol)
   Genes: WP_006987601.1

10. Dihydroorotase (DHORTS), EC 3.5.2.3
   (S)-Dihydroorotate + H2O <-> N-Carbamoyl-L-aspartate + H+  (cytosol)
   Genes: WP_006989389.1 or WP_006990454.1

11. CTP synthase (glutamine) (CTPS2), EC 6.3.4.2
   ATP + L-Glutamine + H2O + UTP -> ADP + CTP + L-Glutamate + 2 H+ + Phosphate  (cytosol)
   Genes: WP_006990134.1

12. Dihydoorotic acid dehydrogenase (quinone8) (DHORD2)
   (S)-Dihydroorotate + Ubiquinone-8 -> Orotate + Ubiquinol-8  (cytosol)
   Genes: WP_006989770.1

13. Orotate phosphoribosyltransferase (ORPT), EC 2.4.2.10
   Orotidine 5'-phosphate + Diphosphate <-> Orotate + 5-Phospho-alpha-D-ribose 1-diphosphate  (cytosol)
   Genes: WP_006989741.1

14. Glutamine phosphoribosyldiphosphate amidotransferase (GLUPRT), EC 2.4.2.14
   L-Glutamine + H2O + 5-Phospho-alpha-D-ribose 1-diphosphate -> L-Glutamate + Diphosphate + 5-Phospho-beta-D-ribosylamine  (cytosol)
   Genes: WP_006988958.1

15. Phosphoribosylglycinamide synthase (PRAGSr), EC 6.3.4.13
   ATP + Glycine + 5-Phospho-beta-D-ribosylamine <-> ADP + N1-(5-Phospho-D-ribosyl)glycinamide + H+ + Phosphate  (cytosol)
   Genes: WP_006989063.1

16. Dihydroorotic acid (menaquinone-8) (DHORD5)
   (S)-Dihydroorotate + Menaquinone 8 -> Menaquinol 8 + Orotate  (cytosol)
   Genes: WP_006989770.1

17. Dihydoorotic acid dehydrogenase  irreversible (DHORDi), EC 1.3.99.11
   (S)-Dihydroorotate + O2 -> Hydrogen peroxide + Orotate  (cytosol)
   Genes: WP_006989770.1

18. IMP dehydrogenase (IMPD), EC 1.1.1.205
   H2O + IMP + NAD+ -> H+ + NADH + Xanthosine 5'-phosphate  (cytosol)
   Genes: WP_006989341.1 or WP_006989777.1

19. GMP synthase (GMPS), EC 6.3.5.2
   ATP + Ammonium + Xanthosine 5'-phosphate -> AMP + GMP + 2 H+ + Diphosphate  (cytosol)
   Genes: WP_006990126.1

20. Guanylate kinase  GMPdATP (GK2), EC 2.7.4.8
   DATP + GMP <-> DADP + GDP  (cytosol)
   Genes: WP_006989135.1

21. GMP synthase (GMPS2), EC 6.3.5.2
   ATP + L-Glutamine + H2O + Xanthosine 5'-phosphate -> AMP + L-Glutamate + GMP + 2 H+ + Diphosphate  (cytosol)
   Genes: WP_006990126.1

22. Orotidine-5'-phosphate decarboxylase (OMPDC), EC 4.1.1.23
   H+ + Orotidine 5'-phosphate -> CO2 + UMP  (cytosol)
   Genes: WP_006989886.1

23. Phosphoribosylaminoimidazolesuccinocarboxamide synthase (PRASCSi), EC 6.3.2.6
   5-amino-1-(5-phospho-D-ribosyl)imidazole-4-carboxylate + L-Aspartate + ATP -> (S)-2-[5-Amino-1-(5-phospho-D-ribosyl)imidazole-4-carboxamido]succinate + ADP + H+ + Phosphate  (cytosol)
   Genes: WP_006990353.1